# Ubiquinone and other terpenoid-quinone biosynthesis - Apirhabdus apintestini
KEGG pathway aapt00130
Organism: Apirhabdus apintestini (Prokaryotes > Bacteria > Enterobacteria > Apirhabdus)
Projected from a reference pathway through KEGG orthologs, so not all of it need apply to this organism.
Only part of this genome's gene assignments is listed here.
Class: Metabolism > Metabolism of cofactors and vitamins

Ubiquinone (UQ), also called coenzyme Q, and plastoquinone (PQ) are electron carriers in oxidative phosphorylation and photosynthesis, respectively. The quinoid nucleus of ubiquinone is derived from the shikimate pathway; 4-hydroxybenzoate is directly formed from chorismate in bacteria, while it can be formed from either chorismate or tyrosine in yeast. The following biosynthesis of terpenoid moiety involves reactions of prenylation, decarboxylation, and three hydroxylations alternating with three methylations. The order of these reactions are somewhat different between bacteria and yeast. Phylloquinone (vitamin K1), menaquinone (vitamin K2), and tocopherol (vitamin E) are fat-soluble vitamins. Phylloquinone is a compound present in all photosynthetic plants serving as a cofactor for photosystem I-mediated electron transport. Menaquinone is an obligatory component of the electron-transfer pathway in bacteria.

Reactions:
- 2-Succinyl-5-enolpyruvyl-6-hydroxy-3-cyclohexene-1-carboxylate => (1R,6R)-6-Hydroxy-2-succinylcyclohexa-2,4-diene-1-carboxylate. 2-Succinyl-5-enolpyruvyl-6-hydroxy-3-cyclohexene-1-carboxylate <=> (1R,6R)-6-Hydroxy-2-succinylcyclohexa-2,4-diene-1-carboxylate + Pyruvate (R08166, EC 4.2.99.20). Catalysed by 2-succinyl-6-hydroxy-2,4-cyclohexadiene-1-carboxylate synthase: menH (QNH14_05795).
- (1R,6R)-6-Hydroxy-2-succinylcyclohexa-2,4-diene-1-carboxylate => 2-Succinylbenzoate. 2-Succinylbenzoate + H2O <=> (1R,6R)-6-Hydroxy-2-succinylcyclohexa-2,4-diene-1-carboxylate (R04031, EC 4.2.1.113). Catalysed by o-succinylbenzoate synthase: menC (QNH14_05805).
- 2-Succinylbenzoyl-CoA <=> 1,4-Dihydroxy-2-naphthoyl-CoA. 2-Succinylbenzoyl-CoA <=> 1,4-Dihydroxy-2-naphthoyl-CoA + H2O (R07263, EC 4.1.3.36). Catalysed by naphthoate synthase: menB (QNH14_05800).
- 4-Hydroxybenzoate + all-trans-Polyprenyl diphosphate => 4-Hydroxy-3-polyprenylbenzoate. all-trans-Polyprenyl diphosphate + 4-Hydroxybenzoate <=> 4-Hydroxy-3-polyprenylbenzoate + Diphosphate (R05000, EC 2.5.1.39). Catalysed by 4-hydroxybenzoate polyprenyltransferase: ubiA (QNH14_00125).
- 2-Methoxy-6-all-trans-polyprenyl-1,4-benzoquinol => 5-Methoxy-2-methyl-3-(all-trans-polyprenyl)benzene-1,4-diol. S-Adenosyl-L-methionine + 2-Methoxy-6-all-trans-polyprenyl-1,4-benzoquinol <=> S-Adenosyl-L-homocysteine + 5-Methoxy-2-methyl-3-(all-trans-polyprenyl)benzene-1,4-diol (R09737, EC 2.1.1.201). Catalysed by demethylmenaquinone methyltransferase / 2-methoxy-6-polyprenyl-1,4-benzoquinol methylase: ubiE (QNH14_22705).
- Demethylmenaquinol => Menaquinol. Demethylmenaquinol + S-Adenosyl-L-methionine <=> Menaquinol + S-Adenosyl-L-homocysteine (R09736, EC 2.1.1.163). Catalysed by demethylmenaquinone methyltransferase / 2-methoxy-6-polyprenyl-1,4-benzoquinol methylase: ubiE.
- 5-Methoxy-2-methyl-3-(all-trans-polyprenyl)benzene-1,4-diol => 3-Demethylubiquinol. 5-Methoxy-2-methyl-3-(all-trans-polyprenyl)benzene-1,4-diol + Reduced acceptor + Oxygen <=> 3-Demethylubiquinol + Acceptor + H2O (R12067, EC 1.14.99.60). Catalysed by 3-demethoxyubiquinol 3-hydroxylase: ubiF (QNH14_12000).
- Links 2-Polyprenyl-3-methyl-6-methoxy-1,4-benzoquinone and 2-Polyprenyl-3-methyl-5-hydroxy-6-methoxy-1,4-benzoquinone. 2-Polyprenyl-3-methyl-6-methoxy-1,4-benzoquinone + Reduced acceptor + Oxygen <=> 2-Polyprenyl-3-methyl-5-hydroxy-6-methoxy-1,4-benzoquinone + Acceptor + H2O (R08775, EC 1.14.13.-). Catalysed by 3-demethoxyubiquinol 3-hydroxylase: ubiF.
- 2-Polyprenyl-6-methoxy-1,4-benzoquinone + S-Adenosyl-L-methionine <=> 2-Polyprenyl-3-methyl-6-methoxy-1,4-benzoquinone + S-Adenosyl-L-homocysteine (R08774). Catalysed by demethylmenaquinone methyltransferase / 2-methoxy-6-polyprenyl-1,4-benzoquinol methylase: ubiE.
